Isopentenyl diphosphate biosynthesis via DXP pathway in Calditerrivibrio nitroreducens DSM 19672

Class: Isoprenoid biosynthesis. Proteins placed by automatic annotation (unreviewed entries).

Sub-pathway: isopentenyl diphosphate from 1-deoxy-D-xylulose 5-phosphate
Step 1 of 6: 1-deoxy-D-xylulose-5-phosphate reductoisomerase (EC 1.1.1.267). Genes: dxr (Calni_1999, E4THF8)
  2-C-methyl-D-erythritol 4-phosphate + NADP(+) = 1-deoxy-D-xylulose 5-phosphate + NADPH + H(+) [RHEA:13717]
Step 2 of 6: 2-C-methyl-D-erythritol 4-phosphate cytidylyltransferase (EC 2.7.7.60). Genes: Calni_1095 (E4TI90)
  2-C-methyl-D-erythritol 4-phosphate + CTP + H(+) = 4-CDP-2-C-methyl-D-erythritol + diphosphate [RHEA:13429]
Step 3 of 6: 4-(cytidine 5'-diphospho)-2-C-methyl-D-erythritol kinase (EC 2.7.1.148). Genes: ispE (Calni_0238, E4TJI9)
  4-CDP-2-C-methyl-D-erythritol + ATP = 4-CDP-2-C-methyl-D-erythritol 2-phosphate + ADP + H(+) [RHEA:18437]
Step 4 of 6: 2-C-methyl-D-erythritol 2,4-cyclodiphosphate synthase (EC 4.6.1.12). Genes: ispF (Calni_0748, E4TGH8)
  4-CDP-2-C-methyl-D-erythritol 2-phosphate = 2-C-methyl-D-erythritol 2,4-cyclic diphosphate + CMP [RHEA:23864]
Step 5 of 6: (E)-4-hydroxy-3-methylbut-2-enyl-diphosphate synthase (flavodoxin) (EC 1.17.7.3). Genes: ispG (Calni_1131, E4TIJ4)
  (2E)-4-hydroxy-3-methylbut-2-enyl diphosphate + oxidized [flavodoxin] + H2O + 2 H(+) = 2-C-methyl-D-erythritol 2,4-cyclic diphosphate + reduced [flavodoxin] [RHEA:43604]
Step 6 of 6: 4-hydroxy-3-methylbut-2-enyl diphosphate reductase (EC 1.17.7.4). Genes: ispH (Calni_0094, E4TIQ4)
  dimethylallyl diphosphate + 2 oxidized [2Fe-2S]-[ferredoxin] + H2O = (2E)-4-hydroxy-3-methylbut-2-enyl diphosphate + 2 reduced [2Fe-2S]-[ferredoxin] + 2 H(+) [RHEA:24825]
  isopentenyl diphosphate + 2 oxidized [2Fe-2S]-[ferredoxin] + H2O = (2E)-4-hydroxy-3-methylbut-2-enyl diphosphate + 2 reduced [2Fe-2S]-[ferredoxin] + 2 H(+) [RHEA:24488]
